Rhodobacteraceae bacterium C31
==============================

Carbohydrate-active enzymes of this genome, by CAZy family (locus or protein name [GenBank protein]).
Taxonomy ID: 2692755
Lineage: cellular organisms; Bacteria; Pseudomonadati; Pseudomonadota; Alphaproteobacteria; Rhodobacterales; Paracoccaceae; unclassified Paracoccaceae
Glycoside Hydrolases (GH) in 27 proteins; GlycosylTransferases (GT) in 49 proteins; Carbohydrate Esterases (CE) in 6 proteins; Carbohydrate-Binding Modules (CBM) in 4 proteins

GH1
  GQA70_10400 [QRF66684.1]
GH3
  GQA70_08890 (NagZ) [QRF66418.1]
GH8
  GQA70_15590 [QRF68534.1]
GH13
  GQA70_10375 [QRF66679.1]
  GQA70_14990 [QRF67503.1]
GH23
  GQA70_12700 [QRF68492.1]
  GQA70_13335 [QRF67204.1]
  GQA70_04145 [QRF65581.1]
  GQA70_03175 [QRF65403.1]
  GQA70_20735 [QRF68798.1]
  GQA70_15810 [QRF67646.1]
  GQA70_20710 [QRF68822.1]
  GQA70_10060 [QRF66619.1]
GH24
  GQA70_08755 [QRF68438.1]
GH77
  GQA70_00860 (MalQ) [QRF64988.1]
GH102
  GQA70_19415 [QRF68600.1]
GH103
  GQA70_04500 [QRF65639.1]
  GQA70_04660 [QRF65671.1]
  GQA70_01760 [QRF65147.1]
  GQA70_07180 [QRF66113.1]
GH108
  GQA70_08350 [QRF66317.1]
GH186
  GQA70_06055 [QRF65915.1]
GH188
  GQA70_16485 [QRF67760.1]
GHnc
  GQA70_04735 [QRF65686.1]
  GQA70_08130 [QRF66277.1]
GT2
  GQA70_18020 [QRF68037.1]
  GQA70_15580 [QRF67604.1]
  GQA70_18515 [QRF68129.1]
  GQA70_18500 [QRF68126.1]
  GQA70_19805 [QRF68634.1]
  GQA70_18025 [QRF68038.1]
  GQA70_19785 [QRF68630.1]
  GQA70_06045 (MdoH) [QRF65913.1]
  GQA70_11275 [QRF68472.1]
  GQA70_13520 [QRF67237.1]
  GQA70_00960 [QRF65008.1]
  GQA70_19725 [QRF68619.1]
  GQA70_18545 [QRF68135.1]
GT4
  GQA70_00975 [QRF65011.1]
  GQA70_04780 [QRF65694.1]
  GQA70_18585 [QRF68140.1]
  GQA70_18610 [QRF68589.1]
  GQA70_10240 [QRF66654.1]
  GQA70_11890 [QRF66952.1]
  GQA70_07845 [QRF66223.1]
  GQA70_18015 [QRF68036.1]
  GQA70_18495 [QRF68585.1]
  GQA70_18550 [QRF68136.1]
  GQA70_06870 [QRF66062.1]
GT5
  GQA70_00850 (GlgA) [QRF64986.1]
GT8
  GQA70_10885 [QRF66767.1]
GT14
  GQA70_00985 [QRF65013.1]
  GQA70_01130 [QRF65039.1]
GT19
  GQA70_09905 (LpxB) [QRF66590.1]
GT20
  GQA70_18815 (GgpS) [QRF68183.1]
GT26
  GQA70_18050 [QRF68041.1]
  GQA70_18565 [QRF68587.1]
GT28
  GQA70_06095 [QRF65923.1]
GT30
  GQA70_05835 [QRF68397.1]
  GQA70_03085 [QRF68363.1]
GT35
  GQA70_00835 (GlgP) (fragment) [QRF64983.1]
GT51
  GQA70_18765 (PbpC) [QRF68174.1]
  GQA70_03415 (MtgA) [QRF65448.1]
  GQA70_07680 [QRF66192.1]
  GQA70_03735 [QRF65505.1]
  GQA70_03645 [QRF65488.1]
  GQA70_09475 [QRF66517.1]
GT81
  GQA70_15000 [QRF67505.1]
GT107
  GQA70_19800 [QRF68633.1]
GT107+GT107
  GQA70_14015 [QRF68512.1]
GT119
  GQA70_14300 (RodA) [QRF67377.1]
  GQA70_06090 (FtsW) [QRF65922.1]
GTnc
  GQA70_00980 [QRF65012.1]
  GQA70_19760 (PseG) [QRF68625.1]
CE4
  GQA70_11930 [QRF66958.1]
  GQA70_21620 (PuuE) [QRF68971.1]
  GQA70_19015 (PuuE) [QRF68598.1]
CE9
  GQA70_22165 [QRF69070.1]
  GQA70_16110 [QRF68548.1]
CE11
  GQA70_06145 [QRF65932.1]
CBM48+GH13
  GQA70_00840 (GlgB) [QRF64984.1]
  GQA70_00855 (GlgX) [QRF64987.1]
CBM50
  GQA70_13385 [QRF67214.1]
CBM50+CBM50
  GQA70_10630 [QRF66725.1]